Pentose phosphate pathway in Fibrisoma limi BUZ 3
Subsystem of EMBL GEMs Fibrisoma limi BUZ 3, a genome-scale metabolic model of Fibrisoma limi BUZ 3. It holds 12 reactions and 16 genes.
The model file names no subsystems; reactions are grouped by the subsystem or pathway that their identifiers have in BiGG, VMH, KEGG or MetaCyc, so a group may be only a fragment of its pathway.

- D-Glucose 6-phosphate + Nicotinamide adenine dinucleotide phosphate <-> 6-phospho-D-glucono-1,5-lactone + H+ + Nicotinamide adenine dinucleotide phosphate - reduced in the cytosol. Glucose 6-phosphate dehydrogenase (EC 1.1.1.49), encoded by WP_009282920.1.
- 6-phospho-D-glucono-1,5-lactone + H2O -> 6-Phospho-D-gluconate + H+ in the cytosol. 6-phosphogluconolactonase (EC 3.1.1.31), encoded by WP_009282919.1 or WP_009285388.1.
- 6-Phospho-D-gluconate -> 2-Dehydro-3-deoxy-D-gluconate 6-phosphate + H2O in the cytosol. 6-phosphogluconate dehydratase (EC 4.2.1.12), encoded by WP_040005831.1.
- 2-Dehydro-3-deoxy-D-gluconate 6-phosphate -> Glyceraldehyde 3-phosphate + Pyruvate in the cytosol. 2-dehydro-3-deoxy-phosphogluconate aldolase (EC 4.1.2.55), encoded by WP_009282622.1 or WP_009285750.1.
- Glyceraldehyde 3-phosphate + Sedoheptulose 7-phosphate <-> D-Erythrose 4-phosphate + D-Fructose 6-phosphate in the cytosol. Transaldolase (EC 2.2.1.2), encoded by WP_009284115.1.
- Sedoheptulose 1,7-bisphosphate <-> Dihydroxyacetone phosphate + D-Erythrose 4-phosphate in the cytosol. Sedoheptulose 1,7-bisphosphate D-glyceraldehyde-3-phosphate-lyase (EC 4.1.2.13), encoded by WP_009280854.1.
- D-Erythrose 4-phosphate + D-Xylulose 5-phosphate <-> D-Fructose 6-phosphate + Glyceraldehyde 3-phosphate in the cytosol. Transketolase (EC 2.2.1.1), encoded by (WP_009280550.1 and WP_009283234.1) or (WP_009281061.1 and WP_009281062.1).
- Alpha-D-Ribose 5-phosphate + D-Xylulose 5-phosphate <-> Glyceraldehyde 3-phosphate + Sedoheptulose 7-phosphate in the cytosol. Transketolase (EC 2.2.1.1), encoded by (WP_009280550.1 and WP_009283234.1) or (WP_009281061.1 and WP_009281062.1).
- ATP + Sedoheptulose 7-phosphate -> ADP + H+ + Sedoheptulose 1,7-bisphosphate in the cytosol. Phosphofructokinase (s7p) (EC 2.7.1.11), encoded by WP_009284432.1.
- 6-Phospho-D-gluconate + Nicotinamide adenine dinucleotide phosphate -> CO2 + Nicotinamide adenine dinucleotide phosphate - reduced + D-Ribulose 5-phosphate in the cytosol. Phosphogluconate dehydrogenase (EC 1.1.1.44), encoded by WP_009285842.1.
- D-Ribulose 5-phosphate <-> D-Xylulose 5-phosphate in the cytosol. Ribulose 5-phosphate 3-epimerase (EC 5.1.3.1), encoded by WP_009283230.1.
- Alpha-D-Ribose 5-phosphate <-> D-Ribulose 5-phosphate in the cytosol. Ribose-5-phosphate isomerase (EC 5.3.1.6), encoded by WP_040005869.1.